MLOC_74813 targets
Hordeum vulgare, PlantRegMap

Method: promoter motif matches that lie in conserved elements or pass the FunTFBS conservation filter

Targets with a functional binding site (FunTFBS) (21):
MLOC_14779, MLOC_17005, MLOC_63206, MLOC_18914, MLOC_70869, MLOC_61188, MLOC_11875, MLOC_58568, MLOC_72727, MLOC_6335, MLOC_63301, MLOC_73596, MLOC_15792, MLOC_59603, MLOC_65140, MLOC_13819, MLOC_57384, MLOC_44353, MLOC_38501, MLOC_61904, MLOC_2269

Targets with a motif in a conserved element (44):
EPlHVUG00000010001, EPlHVUG00000010006, EPlHVUG00000010007, EPlHVUG00000010011, EPlHVUG00000010015, EPlHVUG00000010025, EPlHVUG00000010032, EPlHVUG00000010051, EPlHVUG00000010069, MLOC_16775, MLOC_17462, MLOC_17575, MLOC_2944, MLOC_3130, MLOC_35190, MLOC_37472, MLOC_37725, MLOC_3926, MLOC_40421, MLOC_43282, MLOC_496, MLOC_5049, MLOC_51985, MLOC_53316, MLOC_54071,
MLOC_57358, MLOC_57456, MLOC_60651, MLOC_63120, MLOC_64089, MLOC_66857, MLOC_67102, MLOC_7135, MLOC_71736, MLOC_72252, MLOC_72722, MLOC_7467, MLOC_75437, MLOC_75501, MLOC_78652, MLOC_79415, MLOC_81426, MLOC_8229, MLOC_9891
